Galactose metabolism in Sinorhizobium alkalisoli

Class: Carbohydrate metabolism. Proteins placed by automatic annotation (unreviewed entries).

Member: UDP-glucose 4-epimerase (EC 5.1.3.2). Genes: A8M32_16885 (A0A1E3V8G1), A8M32_19750 (A0A1E3V8X4), A8M32_10025 (A0A1E3VDE0)
  UDP-alpha-D-glucose = UDP-alpha-D-galactose [RHEA:22168]
